2080849.3 (emmamglass/ProbioticsAndWomensHealth): Phenylalanine metabolism
Organism: Candidatus Nanogingivalis gingivitcus
4 reactions and 4 genes.
The model file names no subsystems; reactions are grouped by the subsystem or pathway that their identifiers have in BiGG, VMH, KEGG or MetaCyc, so a group may be only a fragment of its pathway.
Identifiers like mdv:C5Q96_00430 are KEGG genes, often of other species, which seem to stand in for this genome's matching genes.

1. Phenylalanine Transaminase (rxn38254_c), EC 2.6.1.1, 2.6.1.5, 2.6.1.57
   Phenylpyruvate + L-Glutamate <=> L-Phenylalanine + 2-Oxoglutarate  (cytosol)
   Genes: mdv:C5Q96_00430

2. 2-phenylacetamide amidohydrolase (rxn32389_c), EC 3.5.1.4
   2-Phenylacetamide + H2O + H+ <=> PACT + NH3  (cytosol)
   Genes: lagg:B0E33_10030

3. Phenylacetate-Coa Ligase (rxn30045_c), EC 6.2.1.30
   ATP + CoA + PACT => Phenylacetyl-CoA + PPi + AMP + 2 H+  (cytosol)
   Genes: dalk:DSCA_28400

4. 2,3-Dehydroadipyl-Coa Hydratase (rxn37816_c), EC 4.2.1.17
   (3S)-3-Hydroxyadipyl-CoA <=> 5-Carboxy-2-pentenoyl-CoA + H2O  (cytosol)
   Genes: dex:HWD60_13890

Genes: mdv:C5Q96_00430, lagg:B0E33_10030, dalk:DSCA_28400, dex:HWD60_13890